Organism: Hordeum vulgare
Source: MapMan bin assignment (PLAZA 5.0)

Genes assigned to this bin (1):
- Horvu_MOREX_3H01G466300

MapMan bin: Coenzyme metabolism > iron-sulfur cluster assembly machinery > mitochondrial ISC system > assembly phase > frataxin
Identifier: 7.11.2.1.3
Parent bin: Coenzyme metabolism > iron-sulfur cluster assembly machinery > mitochondrial ISC system > assembly phase
